Pathway: Nucleotide excision repair - Phyllobacterium sp. 628
KEGG pathway phyl03420
Organism: Phyllobacterium sp. 628 (Prokaryotes > Bacteria > Alphaproteobacteria > Phyllobacterium)
Projected from a reference pathway through KEGG orthologs, so not all of it need apply to this organism.
Class: Genetic Information Processing > Replication and repair

Genes
  ligA (HB779_18385): NAD-dependent DNA ligase LigA [K01972; EC 6.5.1.2]
  HB779_18325: UvrD-helicase domain-containing protein [K03657; EC 5.6.2.4]
  uvrA (HB779_14515): excinuclease ABC subunit A [K03701]
  uvrB (HB779_19200): excinuclease ABC subunit B [K03702]
  uvrC (HB779_12000): excinuclease ABC subunit C [K03703]
  mfd (HB779_14300): transcription-repair coupling factor [K03723; EC 5.6.2.4]
